Protein modification > glycosylation > N-linked glycosylation > DPMS dolichol-phosphate-mannose synthase complex > membrane-anchor component DPMS2
Amborella trichopoda, MapMan bin assignment (PLAZA 5.0)

Identifier: 18.1.1.2.2
Parent bin: Protein modification > glycosylation > N-linked glycosylation > DPMS dolichol-phosphate-mannose synthase complex

Genes assigned to this bin (1):
- ATR0564G363
